Hopanoid biosynthesis in Vineibacter terrae

Class: Secondary metabolite biosynthesis. Proteins placed by automatic annotation (unreviewed entries).

Other members. Genes: shc (FHP25_17645, A0A5C8PKB2)
